MapMan bin: Cell division > meiotic recombination > meiotic double strand break initiation > meiotic topoisomerase-VI complex > accessory component RHL1
Species: Oryza sativa Japonica Group
Database: MapMan bin assignment (MapMan store resource 541)
Identifier: 13.3.2.1.4
Parent bin: Cell division > meiotic recombination > meiotic double strand break initiation > meiotic topoisomerase-VI complex

Genes assigned to this bin (2):
- LOC4342516 (DNA-binding protein RHL1)
- LOC9272197 (uncharacterized LOC9272197)
